EMBL GEMs Alkalibacterium gilvum DSM 25751: Threonine and Lysine Metabolism
Organism: Alkalibacterium gilvum DSM 25751
10 reactions and 7 genes.
The model file names no subsystems; reactions are grouped by the subsystem or pathway that their identifiers have in BiGG, VMH, KEGG or MetaCyc, so a group may be only a fragment of its pathway.

- L-Aspartate 4-semialdehyde + NADP+ + Phosphate ⇌ 4-Phospho-L-aspartate + H+ + NADPH in the cytosol. Aspartate-semialdehyde dehydrogenase (EC 1.2.1.11), encoded by WP_091632047.1.
- L-Aspartate + ATP ⇌ 4-Phospho-L-aspartate + ADP in the cytosol. Aspartate kinase (EC 2.7.2.4), encoded by WP_091632050.1.
- L-Allo-threonine + NADP+ ⇌ L-2-Amino-3-oxobutanoate + H+ + NADPH in the cytosol. L-allo-threonine dehydrogenase (EC 1.1.1.381), encoded by WP_091632714.1.
- L-Aspartate 4-semialdehyde + Pyruvate → 2,3-Dihydrodipicolinate + H+ + 2 H2O in the cytosol. Dihydrodipicolinate synthase, encoded by WP_091632044.1.
- 2,3-Dihydrodipicolinate + H+ + NADPH → NADP+ + 2,3,4,5-Tetrahydrodipicolinate in the cytosol. Dihydrodipicolinate reductase (NADPH) (EC 1.3.1.26), encoded by WP_091632042.1.
- H2O + Succinyl-CoA + 2,3,4,5-Tetrahydrodipicolinate → CoA + N-Succinyl-2-L-amino-6-oxoheptanedioate in the cytosol. Tetrahydrodipicolinate succinylase (EC 2.3.1.117), no gene assigned.
- 2-Oxoglutarate + N-Succinyl-LL-2,6-diaminoheptanedioate ⇌ L-Glutamate + N-Succinyl-2-L-amino-6-oxoheptanedioate in the cytosol. Succinyldiaminopimelate transaminase (EC 2.6.1.17), no gene assigned.
- H2O + N-Succinyl-LL-2,6-diaminoheptanedioate → LL-2,6-Diaminoheptanedioate + Succinate in the cytosol. Succinyl-diaminopimelate desuccinylase (EC 3.5.1.18), encoded by WP_091632317.1.
- LL-2,6-Diaminoheptanedioate ⇌ Meso-2,6-Diaminoheptanedioate in the cytosol. Diaminopimelate epimerase (EC 5.1.1.7), no gene assigned.
- Meso-2,6-Diaminoheptanedioate + H+ → CO2 + L-Lysine in the cytosol. Diaminopimelate decarboxylase (EC 4.1.1.20), encoded by WP_091632068.1.